Pyrroloquinoline quinone biosynthesis in Acetobacter tropicalis

Class: Cofactor biosynthesis. Proteins placed by automatic annotation (unreviewed entries).

Member: pyrroloquinoline-quinone synthase (EC 1.3.3.11). Genes: pqqC (AtDm6_0806, A0A094YSX2)
  6-(2-amino-2-carboxyethyl)-7,8-dioxo-1,2,3,4,7,8-hexahydroquinoline-2,4-dicarboxylate + 3 O2 = pyrroloquinoline quinone + 2 H2O2 + 2 H2O + H(+) [RHEA:10692]
Member: PqqA peptide cyclase (EC 1.21.98.4). Genes: pqqE (AtDm6_0804, A0A095B8M0)
  [PQQ precursor protein] + S-adenosyl-L-methionine = E-Y cross-linked-[PQQ precursor protein] + 5'-deoxyadenosine + L-methionine + H(+) [RHEA:56836]
Other members. Genes: AtDm6_0805 (A0A094YWT8), pqqB (AtDm6_0807, A0A094ZSI9)
